Pathway: Ubiquinone and other terpenoid-quinone biosynthesis - Yokenella regensburgei
KEGG pathway yre00130
Organism: Yokenella regensburgei (Prokaryotes > Bacteria > Enterobacteria > Yokenella)
Derived from the reference map by orthology, which does not show that the pathway is active here.
Class: Metabolism > Metabolism of cofactors and vitamins

[Menaquinone biosynthesis, chorismate (+ polyprenyl-PP) => menaquinol (module M00116, complete in this genome)]
(1) Chorismate <=> Isochorismate (R01717, EC 5.4.4.2). Catalysed by isochorismate synthase: entC (HEC60_00255); menaquinone-specific isochorismate synthase: menF (HEC60_10705).
(2) Isochorismate => 2-Succinyl-5-enolpyruvyl-6-hydroxy-3-cyclohexene-1-carboxylate. Isochorismate + 2-Oxoglutarate <=> 2-Succinyl-5-enolpyruvyl-6-hydroxy-3-cyclohexene-1-carboxylate + CO2 (R08165, EC 2.2.1.9). Catalysed by 2-succinyl-5-enolpyruvyl-6-hydroxy-3-cyclohexene-1-carboxylate synthase: menD (HEC60_10700).
(3) 2-Succinyl-5-enolpyruvyl-6-hydroxy-3-cyclohexene-1-carboxylate => (1R,6R)-6-Hydroxy-2-succinylcyclohexa-2,4-diene-1-carboxylate. 2-Succinyl-5-enolpyruvyl-6-hydroxy-3-cyclohexene-1-carboxylate <=> (1R,6R)-6-Hydroxy-2-succinylcyclohexa-2,4-diene-1-carboxylate + Pyruvate (R08166, EC 4.2.99.20). Catalysed by 2-succinyl-6-hydroxy-2,4-cyclohexadiene-1-carboxylate synthase: menH (HEC60_10695).
(4) (1R,6R)-6-Hydroxy-2-succinylcyclohexa-2,4-diene-1-carboxylate => 2-Succinylbenzoate. 2-Succinylbenzoate + H2O <=> (1R,6R)-6-Hydroxy-2-succinylcyclohexa-2,4-diene-1-carboxylate (R04031, EC 4.2.1.113). Catalysed by o-succinylbenzoate synthase: menC (HEC60_10685).
(5) 2-Succinylbenzoate => 2-Succinylbenzoyl-CoA. ATP + 2-Succinylbenzoate + CoA <=> AMP + Diphosphate + 2-Succinylbenzoyl-CoA (R04030, EC 6.2.1.26). Catalysed by o-succinylbenzoate---CoA ligase: menE (HEC60_10680).
(6) 2-Succinylbenzoyl-CoA <=> 1,4-Dihydroxy-2-naphthoyl-CoA. 2-Succinylbenzoyl-CoA <=> 1,4-Dihydroxy-2-naphthoyl-CoA + H2O (R07263, EC 4.1.3.36). Catalysed by naphthoate synthase: menB (HEC60_10690).
(7) 1,4-Dihydroxy-2-naphthoyl-CoA => 1,4-Dihydroxy-2-naphthoate. 1,4-Dihydroxy-2-naphthoyl-CoA + H2O <=> 1,4-Dihydroxy-2-naphthoate + CoA (R07262, EC 3.1.2.28). Catalysed by 1,4-dihydroxy-2-naphthoyl-CoA hydrolase: menI (HEC60_06840).
(8) 1,4-Dihydroxy-2-naphthoate + all-trans-Polyprenyl diphosphate => Demethylmenaquinol. all-trans-Polyprenyl diphosphate + 1,4-Dihydroxy-2-naphthoate <=> Demethylmenaquinol + Diphosphate + CO2 (R10757, EC 2.5.1.74). Catalysed by 1,4-dihydroxy-2-naphthoate polyprenyltransferase: menA (HEC60_18365).
(9) Demethylmenaquinol => Menaquinol. Demethylmenaquinol + S-Adenosyl-L-methionine <=> Menaquinol + S-Adenosyl-L-homocysteine (R09736, EC 2.1.1.163). Catalysed by demethylmenaquinone methyltransferase / 2-methoxy-6-polyprenyl-1,4-benzoquinol methylase: ubiE (HEC60_18900).

[Ubiquinone biosynthesis, prokaryotes, chorismate (+ polyprenyl-PP) => ubiquinol (module M00117, complete in this genome)]
(1) Chorismate <=> 4-Hydroxybenzoate. 4-Hydroxybenzoate + Pyruvate <=> Chorismate (R01302, EC 4.1.3.40). Catalysed by chorismate lyase: ubiC (HEC60_19325).
(2) 4-Hydroxybenzoate + all-trans-Polyprenyl diphosphate => 4-Hydroxy-3-polyprenylbenzoate. all-trans-Polyprenyl diphosphate + 4-Hydroxybenzoate <=> 4-Hydroxy-3-polyprenylbenzoate + Diphosphate (R05000, EC 2.5.1.39). Catalysed by 4-hydroxybenzoate polyprenyltransferase: ubiA (HEC60_19330).
(3) 4-Hydroxy-3-polyprenylbenzoate => 2-Polyprenylphenol. 2-Polyprenylphenol + CO2 <=> 4-Hydroxy-3-polyprenylbenzoate (R04985, EC 4.1.1.98). Catalysed by 4-hydroxy-3-polyprenylbenzoate decarboxylase: ubiD (HEC60_18940); flavin prenyltransferase: HEC60_03615, HEC60_09295, HEC60_10945.
(4) 2-Polyprenylphenol => 2-Polyprenyl-6-hydroxyphenol. 2-Polyprenylphenol + NADPH + H+ + Oxygen <=> 2-Polyprenyl-6-hydroxyphenol + NADP+ + H2O (R08768, EC 1.14.13.240). Catalysed by 2-polyprenylphenol 6-hydroxylase: ubiI (HEC60_14025).
(5) 2-Polyprenyl-6-hydroxyphenol => 2-Polyprenyl-6-methoxyphenol. 2-Polyprenyl-6-hydroxyphenol + S-Adenosyl-L-methionine <=> 2-Polyprenyl-6-methoxyphenol + S-Adenosyl-L-homocysteine (R08769, EC 2.1.1.222). Catalysed by 2-polyprenyl-6-hydroxyphenyl methylase / 3-demethylubiquinone-9 3-methyltransferase: ubiG (HEC60_10600).
(6) 2-Polyprenyl-6-methoxyphenol => 2-Methoxy-6-all-trans-polyprenyl-1,4-benzoquinol. 2-Polyprenyl-6-methoxyphenol + Oxygen <=> 2-Methoxy-6-all-trans-polyprenyl-1,4-benzoquinol + H2O (R12658, EC 1.14.13.-). Catalysed by 2-octaprenyl-6-methoxyphenol hydroxylase: ubiH (HEC60_14030).
(7) 2-Methoxy-6-all-trans-polyprenyl-1,4-benzoquinol => 5-Methoxy-2-methyl-3-(all-trans-polyprenyl)benzene-1,4-diol. S-Adenosyl-L-methionine + 2-Methoxy-6-all-trans-polyprenyl-1,4-benzoquinol <=> S-Adenosyl-L-homocysteine + 5-Methoxy-2-methyl-3-(all-trans-polyprenyl)benzene-1,4-diol (R09737, EC 2.1.1.201). Catalysed by demethylmenaquinone methyltransferase / 2-methoxy-6-polyprenyl-1,4-benzoquinol methylase: ubiE.
(8) 5-Methoxy-2-methyl-3-(all-trans-polyprenyl)benzene-1,4-diol => 3-Demethylubiquinol. 5-Methoxy-2-methyl-3-(all-trans-polyprenyl)benzene-1,4-diol + Reduced acceptor + Oxygen <=> 3-Demethylubiquinol + Acceptor + H2O (R12067, EC 1.14.99.60). Catalysed by 3-demethoxyubiquinol 3-hydroxylase: ubiF (HEC60_00520).
(9) 3-Demethylubiquinol => Ubiquinol. S-Adenosyl-L-methionine + 3-Demethylubiquinol <=> S-Adenosyl-L-homocysteine + Ubiquinol (R12657, EC 2.1.1.64). Catalysed by 2-polyprenyl-6-hydroxyphenyl methylase / 3-demethylubiquinone-9 3-methyltransferase: ubiG.

[Ubiquinone biosynthesis, O2-independent, prokaryotes, chorismate (+ polyprenyl-PP) => ubiquinol (module M00989, complete in this genome)]
(1) Chorismate <=> 4-Hydroxybenzoate. Reaction R01302 (ubiC), as in step 1 of module M00117.
(2) 4-Hydroxybenzoate + all-trans-Polyprenyl diphosphate => 4-Hydroxy-3-polyprenylbenzoate. Reaction R05000 (ubiA), as in step 2 of module M00117.
(3) 4-Hydroxy-3-polyprenylbenzoate => 2-Polyprenylphenol. Reaction R04985 (ubiD, HEC60_03615, HEC60_09295, HEC60_10945), as in step 3 of module M00117.
(4) 2-Polyprenylphenol => 2-Polyprenyl-6-hydroxyphenol. 2-Polyprenylphenol + Prephenate + Acceptor <=> 2-Polyprenyl-6-hydroxyphenol + Phenylpyruvate + CO2 + Reduced acceptor (R13439, EC 1.97.1.15). Catalysed by 2-(all-trans-polyprenyl)phenol 6-hydroxylase (prephenate) UbiU: HEC60_15245; 2-(all-trans-polyprenyl)phenol 6-hydroxylase (prephenate) UbiV: HEC60_15250.
(5) 2-Polyprenyl-6-hydroxyphenol => 2-Polyprenyl-6-methoxyphenol. Reaction R08769 (ubiG), as in step 5 of module M00117.
(6) 2-Polyprenyl-6-methoxyphenol => 2-Methoxy-6-all-trans-polyprenyl-1,4-benzoquinol. 2-Polyprenyl-6-methoxyphenol + Prephenate + Acceptor <=> 2-Methoxy-6-all-trans-polyprenyl-1,4-benzoquinol + Phenylpyruvate + CO2 + Reduced acceptor (R13440, EC 1.97.1.15). Catalysed by 2-(all-trans-polyprenyl)phenol 6-hydroxylase (prephenate) UbiU: HEC60_15245; 2-(all-trans-polyprenyl)phenol 6-hydroxylase (prephenate) UbiV: HEC60_15250.
(7) 2-Methoxy-6-all-trans-polyprenyl-1,4-benzoquinol => 5-Methoxy-2-methyl-3-(all-trans-polyprenyl)benzene-1,4-diol. Reaction R09737 (ubiE), as in step 7 of module M00117.
(8) 5-Methoxy-2-methyl-3-(all-trans-polyprenyl)benzene-1,4-diol => 3-Demethylubiquinol. 5-Methoxy-2-methyl-3-(all-trans-polyprenyl)benzene-1,4-diol + Prephenate + Acceptor <=> 3-Demethylubiquinol + Phenylpyruvate + CO2 + Reduced acceptor (R13441, EC 1.97.1.15). Catalysed by 2-(all-trans-polyprenyl)phenol 6-hydroxylase (prephenate) UbiU: HEC60_15245; 2-(all-trans-polyprenyl)phenol 6-hydroxylase (prephenate) UbiV: HEC60_15250.
(9) 3-Demethylubiquinol => Ubiquinol. Reaction R12657 (ubiG), as in step 9 of module M00117.

[Further reactions]
  Phylloquinone => Phylloquinol. Phylloquinone + NADH + H+ <=> Phylloquinol + NAD+ (R03816, EC 1.6.5.2). Catalysed by NAD(P)H dehydrogenase (quinone): wrbA (HEC60_02445); NAD(P)H dehydrogenase (quinone): HEC60_20020.
  Links 2-Polyprenyl-3-methyl-6-methoxy-1,4-benzoquinone and 2-Polyprenyl-3-methyl-5-hydroxy-6-methoxy-1,4-benzoquinone. 2-Polyprenyl-3-methyl-6-methoxy-1,4-benzoquinone + Reduced acceptor + Oxygen <=> 2-Polyprenyl-3-methyl-5-hydroxy-6-methoxy-1,4-benzoquinone + Acceptor + H2O (R08775, EC 1.14.13.-). Catalysed by 3-demethoxyubiquinol 3-hydroxylase: ubiF.
  Menaquinone => Menaquinol. Menaquinone + H+ + NADH <=> Menaquinol + NAD+ (R02964, EC 1.6.5.2). Catalysed by NAD(P)H dehydrogenase (quinone): wrbA; NAD(P)H dehydrogenase (quinone): HEC60_20020.
  2-Polyprenyl-6-methoxyphenol + Oxygen <=> 2-Polyprenyl-6-methoxy-1,4-benzoquinone + H2O (R08773, EC 1.14.13.-). Catalysed by 2-octaprenyl-6-methoxyphenol hydroxylase: ubiH.
  2-Polyprenyl-6-methoxy-1,4-benzoquinone + S-Adenosyl-L-methionine <=> 2-Polyprenyl-3-methyl-6-methoxy-1,4-benzoquinone + S-Adenosyl-L-homocysteine (R08774). Catalysed by demethylmenaquinone methyltransferase / 2-methoxy-6-polyprenyl-1,4-benzoquinol methylase: ubiE.

[Other genes on the map]
  HEC60_15240: SCP2 domain-containing protein [K24843]

[Modules complete in this genome]
  Menaquinone biosynthesis, chorismate (+ polyprenyl-PP) => menaquinol (M00116)
  Ubiquinone biosynthesis, prokaryotes, chorismate (+ polyprenyl-PP) => ubiquinol (M00117)
  Ubiquinone biosynthesis, O2-independent, prokaryotes, chorismate (+ polyprenyl-PP) => ubiquinol (M00989)
